61621 (GEMsforTrophicLevels): Thiamine metabolism
Organism: Rhinopithecus bieti
5 reactions and 5 genes.

1. HMR_8748
   H2O + thiamin-P → Pi + thiamin  (cytosol)

2. HMR_4204, EC 2.7.6.2
   ATP + thiamin → AMP + H+ + thiamin-PP  (cytosol)
   Genes: TPK1

3. HMR_4206, EC 2.7.6.2
   ATP + thiamin-PP → ADP + thiamin-PPP  (cytosol)
   Genes: TPK1

4. HMR_4207, EC 3.6.1.28
   H2O + thiamin-PPP → H+ + Pi + thiamin-PP  (cytosol)
   Genes: THTPA

5. HMR_8746, EC 1.2.4.1
   H+ + pyruvate + thiamin-PP → 2-(alpha-hydroxyethyl)thiamine-diphosphate + CO2  (cytosol)
   Genes: (PDHA1 and PDHB) or (PDHA2 and PDHB)